Glycine, serine and threonine metabolism in Monosiga brevicollis MX1
Subsystem of Path2Models BMID000000140887, a genome-scale metabolic model of Monosiga brevicollis MX1. It holds 29 reactions and 22 genes.
The model assigns no subsystems; reactions are grouped by the KEGG pathway of their KEGG reaction, so a group may be only a fragment of its pathway. Arrows are two-way because the pipeline did not curate directions.

1. L-serine hydro-lyase (adding homocysteine; L-cystathionine-forming) (MNXR1363_i), EC 4.2.1.22
   H2O + L-cystathionine dizwitterion <=> homocysteine zwitterion + L-serine  (intracellular)
   Genes: MONBRDRAFT_14886
   KEGG R01290

2. Trimethylaminoacetate:L-homosysteine S-methyltransferase (MNXR949_i), EC 2.1.1.5
   homocysteine zwitterion + betaine <=> N,N-dimethylglycine zwitterion + L-methionine zwitterion  (intracellular)
   Genes: MONBRDRAFT_37476
   KEGG R02821

3. serine racemase (MNXR8753_i), EC 5.1.1.10, 5.1.1.18
   L-serine <=> D-serine zwitterion  (intracellular)
   Genes: MONBRDRAFT_37517
   KEGG R00589

4. O-phospho-L-serine phosphohydrolase (MNXR4486_i), EC 3.1.3.2, 3.1.3.26, 3.1.3.3, 3.1.3.8
   H2O + O-phospho-L-serine <=> L-serine + phosphate  (intracellular)
   Genes: MONBRDRAFT_16456
   KEGG R00582

5. 5,10-Methylenetetrahydrofolate:glycine hydroxymethyltransferase (MNXR2619_i), EC 2.1.2.1
   (6R)-5,10-methylenetetrahydrofolate + H2O + glycine <=> L-serine + (6S)-5,6,7,8-tetrahydrofolate  (intracellular)
   Genes: MONBRDRAFT_11208
   KEGG R00945

6. L-serine ammonia-lyase (MNXR4812_i), EC 4.2.1.13, 4.3.1.15, 4.3.1.17, 4.3.1.19
   NH4(+) + pyruvate <=> L-serine  (intracellular)
   Genes: MONBRDRAFT_16023
   KEGG R00220

7. L-serine hydro-lyase [adding 1-C-(indol-3-yl)glycerol 3-phosphate; L-tryptophan and glyceraldehyde-3-phosphate-forming] (MNXR5139_i), EC 4.2.1.20
   H2O + D-glyceraldehyde 3-phosphate + L-tryptophan zwitterion <=> L-serine + (1S,2R)-1-C-(indol-3-yl)glycerol 3-phosphate(2-)  (intracellular)
   Genes: MONBRDRAFT_26458
   KEGG R02722

8. L-serine hydro-lyase (adding hydrogen sulfide, L-cysteine-forming) (MNXR35532_i), EC 4.2.1.22, 4.4.1.1
   H2O + L-cysteine zwitterion <=> H(+) + L-serine + hydrogen sulfide  (intracellular)
   Genes: MONBRDRAFT_14886
   KEGG R00891

9. L-Serine:glyoxylate aminotransferase (MNXR5465_i), EC 2.6.1.45
   L-serine + glyoxylate <=> glycine + 3-hydroxypyruvate  (intracellular)
   Genes: MONBRDRAFT_11208
   KEGG R00588

10. glycine:oxygen oxidoreductase (deaminating) (MNXR2774_i), EC 1.4.3.19, 1.4.3.3
   H2O + glycine + dioxygen <=> NH4(+) + hydrogen peroxide + glyoxylate  (intracellular)
   Genes: MONBRDRAFT_15811 or MONBRDRAFT_26129
   KEGG R00366

11. Glycine:2-oxoglutarate aminotransferase (MNXR33777_i), EC 2.6.1.4, 2.6.1.44
   2-oxoglutarate + glycine <=> glyoxylate + L-glutamate  (intracellular)
   Genes: MONBRDRAFT_26129 or MONBRDRAFT_15811
   KEGG R00372

12. 3-Phosphoserine:2-oxoglutarate aminotransferase (MNXR32268_i), EC 2.6.1.52
   2-oxoglutarate + O-phospho-L-serine <=> 3-phospho-hydroxypyruvate + L-glutamate  (intracellular)
   Genes: MONBRDRAFT_18531
   KEGG R04173

13. 3-Phospho-D-glycerate:NAD+ 2-oxidoreductase (MNXR4184_i), EC 1.1.1.95
   H(+) + NADH(2-) + 3-phospho-hydroxypyruvate <=> 3-phospho-D-glycerate + NAD(+)  (intracellular)
   Genes: MONBRDRAFT_37889
   KEGG R01513

14. 2-Phospho-D-glycerate 2,3-phosphomutase (MNXR4195_i), EC 5.4.2.1, 5.4.2.4
   3-phospho-D-glycerate <=> 2-phospho-D-glycerate  (intracellular)
   Genes: MONBRDRAFT_12205 or MONBRDRAFT_37669
   KEGG R01518

15. p-cumic alcohol:NAD+ oxidoreductase (MNXR946_i), EC 1.2.1.3, 1.2.1.8
   H2O + betaine aldehyde + NAD(+) <=> 2 H(+) + NADH(2-) + betaine  (intracellular)
   Genes: MONBRDRAFT_37970
   KEGG R02565

16. p-Cumic alcohol:NADP+ oxidoreductase (MNXR947_i), EC 1.2.1.8
   H2O + betaine aldehyde + NADP(+) <=> 2 H(+) + betaine + NADPH  (intracellular)
   Genes: MONBRDRAFT_37970
   KEGG R02566

17. dihydrolipoylprotein:NAD+ oxidoreductase (MNXR2572_i), EC 1.8.1.4
   H(+) + NADH(2-) + lipoylprotein <=> dihydrolipoylprotein + NAD(+)  (intracellular)
   Genes: MONBRDRAFT_38992
   KEGG R03815

18. S-aminomethyldihydrolipoylprotein:(6S)-tetrahydrofolate aminomethyltransferase (ammonia-forming) (MNXR55550_i), EC 2.1.2.10
   NH4(+) + dihydrolipoylprotein + (6R)-5,10-methylenetetrahydrofolate <=> (6S)-5,6,7,8-tetrahydrofolate + S(8)-aminomethyldihydrolipoylprotein  (intracellular)
   Genes: MONBRDRAFT_11208
   KEGG R04125

19. glycine:lipoylprotein oxidoreductase (decarboxylating and acceptor-aminomethylating) (MNXR55549_i), EC 1.4.4.2
   CO(2) + S(8)-aminomethyldihydrolipoylprotein <=> glycine + lipoylprotein  (intracellular)
   Genes: MONBRDRAFT_38751
   KEGG R03425

20. Acetyl-CoA:glycine C-acetyltransferase (MNXR2743_i), EC 2.3.1.29, 2.3.1.37
   H(+) + CoA + L-2-amino-3-oxobutanoate <=> acetyl-CoA(4-) + glycine  (intracellular)
   Genes: MONBRDRAFT_10030
   KEGG R00371

21. Glycine:ferricytochrome-c oxidoreductase (deaminating) (MNXR14580_i), EC 1.4.2.1
   H2O + 2 ferricytochrome c + glycine <=> 2 H(+) + NH4(+) + 2 ferrocytochrome c + glyoxylate  (intracellular)
   Genes: MONBRDRAFT_15811 or MONBRDRAFT_26129
   KEGG R00364

22. L-cystathionine cysteine-lyase (deaminating; 2-oxobutanoate-forming) (MNXR1358_i), EC 4.4.1.1
   H2O + L-cystathionine dizwitterion <=> NH4(+) + 2-oxobutanoate + L-cysteine zwitterion  (intracellular)
   Genes: MONBRDRAFT_12618
   KEGG R01001

23. L-threonine ammonia-lyase (2-oxobutanoate-forming) (MNXR5058_i), EC 4.3.1.19
   NH4(+) + 2-oxobutanoate <=> L-threonine zwitterion  (intracellular)
   Genes: MONBRDRAFT_16023
   KEGG R00996

24. aminoacetone:oxygen oxidoreductase(deaminating) (MNXR314_i), EC 1.4.3.21, 1.4.3.4
   NH4(+) + hydrogen peroxide + methylglyoxal <=> ammonioacetone + H2O + dioxygen  (intracellular)
   Genes: MONBRDRAFT_23499
   KEGG R02529

25. R08557 (MNXR1151_i), EC 1.1.1.-, 1.1.1.1, 1.1.99.1
   H(+) + NADH(2-) + betaine aldehyde <=> NAD(+) + choline  (intracellular)
   Genes: MONBRDRAFT_34269
   KEGG R08557

26. choline:acceptor 1-oxidoreductase (MNXR56289_i), EC 1.1.99.1
   choline + an oxidized electron acceptor <=> AH2 + betaine aldehyde  (intracellular)
   Genes: MONBRDRAFT_34269
   KEGG R01025

27. R08558 (MNXR18214_i), EC 1.1.1.-, 1.1.1.1
   H(+) + betaine aldehyde + NADPH <=> NADP(+) + choline  (intracellular)
   Genes: MONBRDRAFT_34269
   KEGG R08558

28. L-Aspartate-4-semialdehyde:NADP+ oxidoreductase (phosphorylating) (MNXR832_i), EC 1.2.1.11
   H(+) + 4-phosphonato-L-aspartic acid(2-) + NADPH <=> L-aspartate 4-semialdehyde + NADP(+) + phosphate  (intracellular)
   Genes: MONBRDRAFT_33451
   KEGG R02291

29. ATP:L-aspartate 4-phosphotransferase (MNXR861_i), EC 2.7.2.4
   ATP + L-aspartate(1-) <=> 4-phosphonato-L-aspartic acid(2-) + ADP  (intracellular)
   Genes: MONBRDRAFT_22547
   KEGG R00480

Genes: MONBRDRAFT_12205, MONBRDRAFT_37669, MONBRDRAFT_37517, MONBRDRAFT_34269, MONBRDRAFT_37970, MONBRDRAFT_37889, MONBRDRAFT_14886, MONBRDRAFT_12618, MONBRDRAFT_22547, MONBRDRAFT_18531, MONBRDRAFT_16456, MONBRDRAFT_11208, MONBRDRAFT_16023, MONBRDRAFT_15811, MONBRDRAFT_26129, MONBRDRAFT_10030, MONBRDRAFT_33451, MONBRDRAFT_38751, MONBRDRAFT_23499, MONBRDRAFT_38992, MONBRDRAFT_26458, MONBRDRAFT_37476